DNA damage response > DNA-protein crosslink (DPC) repair > protein component peptidase (WSS1a)
Miscanthus sinensis, MapMan bin assignment (PLAZA 5.0)

Identifier: 14.10.2
Parent bin: DNA damage response > DNA-protein crosslink (DPC) repair

Genes assigned to this bin (2):
- Misin19G068500
- Misin18G066800
